Complex: Predicted complex PXDNL-RHOBTB1
Organism: Homo sapiens
Complex Portal accession: CPX-21329

Components:
PXDNL (Probable oxidoreductase PXDNL, UniProt A1KZ92)
RHOBTB1 (Rho-related BTB domain-containing protein 1, UniProt O94844)

hu.MAP: huMAP3_09686.1
Evidence: machine learning method evidence used in automatic assertion (ECO:0008004)